AGORA2 Eggerthella lenta CC86D54: Glycerophospholipid metabolism (part 1 of 2)
Organism: Eggerthella lenta CC86D54
149 reactions and 48 genes.

1. 14-methyl-hexa-decanoyl-ACP[acyl-carrier-protein] transferase (AIHPDCOATA), EC 2.3.1.180
   14-methyl-hexa-decanoyl-ACP + Coenzyme A <=> acyl carrier protein + fa12coa,Anteiso-C17:0 CoA Anteisoheptadecanoyl-CoA  (cytosol)
   Genes: Eggerthella_lenta_CC86D54.CDS.1461 or Eggerthella_lenta_CC86D54.CDS.1461_CDS

2. 2-methylbutanoyl-CoA[acyl-carrier-protein] transferase (2MBCOATA), EC 2.3.1.180
   2-methylbutanoyl-CoA(4-) + acyl carrier protein <=> 2-methylbutanoyl-ACP,2-methylbutyryl-ACP + Coenzyme A  (cytosol)
   Genes: Eggerthella_lenta_CC86D54.CDS.1461_CDS or Eggerthella_lenta_CC86D54.CDS.1461

3. 12-methyl-tetra-decanoyl-ACP[acyl-carrier-protein] transferase (AIPDCOATA), EC 2.3.1.180
   12-methyl-tetra-decanoyl-ACP + Coenzyme A <=> acyl carrier protein + fa4coa,Anteiso-C15:0 CoA Anteisopentadecanoyl-CoA  (cytosol)
   Genes: Eggerthella_lenta_CC86D54.CDS.1461 or Eggerthella_lenta_CC86D54.CDS.1461_CDS

4. 2-methylpropionyl-CoA[acyl-carrier-protein] transferase (IBCOATA), EC 2.3.1.180
   acyl carrier protein + isobutyryl-CoA(4-) <=> 2-methylpropionyl-ACP,isobutyryl-ACP + Coenzyme A  (cytosol)
   Genes: Eggerthella_lenta_CC86D54.CDS.1461 or Eggerthella_lenta_CC86D54.CDS.1461_CDS

5. 14-methyl-pentadecanoyl-ACP[acyl-carrier-protein] transferase (IHDCOATA), EC 2.3.1.180
   14-methyl-pentadecanoyl-ACP + Coenzyme A <=> acyl carrier protein + fa6coa,Iso-C16:0 CoA Isohexadecanoyl-CoA  (cytosol)
   Genes: Eggerthella_lenta_CC86D54.CDS.1461_CDS or Eggerthella_lenta_CC86D54.CDS.1461

6. 15-methyl-hexa-decanoyl-ACP[acyl-carrier-protein] transferase (IHPDCOATA), EC 2.3.1.180
   15-methyl-hexa-decanoyl-ACP + Coenzyme A <=> acyl carrier protein + fa11coa, Iso-C17:0 CoA Isoheptadecanoyl-CoA  (cytosol)
   Genes: Eggerthella_lenta_CC86D54.CDS.1461_CDS or Eggerthella_lenta_CC86D54.CDS.1461

7. 13-methyl-tetra-decanoyl-ACP[acyl-carrier-protein] transferase (IPDCOATA), EC 2.3.1.180
   13-methyl-tetra-decanoyl-ACP + Coenzyme A <=> acyl carrier protein + fa3coa,Iso-C15:0 CoA Isopentadecanoyl-CoA  (cytosol)
   Genes: Eggerthella_lenta_CC86D54.CDS.1461 or Eggerthella_lenta_CC86D54.CDS.1461_CDS

8. 12-methyl-tridecanoyl-ACP[acyl-carrier-protein] transferase (ITDCOATA), EC 2.3.1.180
   12-methyl-tridecanoyl-ACP + Coenzyme A <=> acyl carrier protein + fa1coa,Iso-C14:0 CoA Isotetradecanoyl-CoA  (cytosol)
   Genes: Eggerthella_lenta_CC86D54.CDS.1461 or Eggerthella_lenta_CC86D54.CDS.1461_CDS

9. 3-methylbutanoyl-CoA[acyl-carrier-protein] transferase (IVCOATA), EC 2.3.1.180
   acyl carrier protein + Isovaleryl-CoA <=> 3-methylbutanoyl-ACP,isovaleryl-ACP + Coenzyme A  (cytosol)
   Genes: Eggerthella_lenta_CC86D54.CDS.1461_CDS or Eggerthella_lenta_CC86D54.CDS.1461

10. hexadecanoyl-ACP[acyl-carrier-protein] transferase (PMTCOATA), EC 2.3.1.180
   Coenzyme A + Palmitoyl-ACP (n-C16:0ACP) <=> acyl carrier protein + Palmitoyl-CoA (n-C16:0CoA)  (cytosol)
   Genes: Eggerthella_lenta_CC86D54.CDS.1461_CDS or Eggerthella_lenta_CC86D54.CDS.1461

11. stearyl-ACP[acyl-carrier-protein] transferase (STCOATA), EC 2.3.1.180
   Coenzyme A + Octadecanoyl-ACP (n-C18:0ACP) <=> acyl carrier protein + Stearoyl-CoA (n-C18:0CoA)  (cytosol)
   Genes: Eggerthella_lenta_CC86D54.CDS.1461_CDS or Eggerthella_lenta_CC86D54.CDS.1461

12. tetradecanoyl-ACP[acyl-carrier-protein] transferase (TDCOATA), EC 2.3.1.180
   Coenzyme A + Myristoyl-ACP (n-C14:0ACP) <=> acyl carrier protein + Tetradecanoyl-CoA (n-C14:0CoA)  (cytosol)
   Genes: Eggerthella_lenta_CC86D54.CDS.1461_CDS or Eggerthella_lenta_CC86D54.CDS.1461

13. myristoyl-1-acylglycerol-3-phosphate O-acyltransferase (ACOAAGPAT140), EC 2.3.1.51
   1-tetradecanoyl-sn-glycerol 3-phosphate + Tetradecanoyl-CoA (n-C14:0CoA) => Coenzyme A + 1,2-ditetradecanoyl-sn-glycerol 3-phosphate  (cytosol)
   Genes: Eggerthella_lenta_CC86D54.CDS.573_CDS or Eggerthella_lenta_CC86D54.CDS.573

14. CDP-diacylglycerol synthetase (n-C14:0) (DASYN140), EC 2.7.7.41
   CTP + proton + 1,2-ditetradecanoyl-sn-glycerol 3-phosphate => CDP-1,2-ditetradecanoylglycerol + Diphosphate  (cytosol)
   Genes: Eggerthella_lenta_CC86D54.CDS.2764_CDS or Eggerthella_lenta_CC86D54.CDS.2764

15. Phosphatidylglycerol synthase (n-C14:0) (PGSA140), EC 2.7.8.5
   CDP-1,2-ditetradecanoylglycerol + Glycerol 3-phosphate => CMP + proton + Phosphatidylglycerophosphate (ditetradecanoyl, n-C14:0)  (cytosol)
   Genes: Eggerthella_lenta_CC86D54.CDS.2411 or Eggerthella_lenta_CC86D54.CDS.2411_CDS or Eggerthella_lenta_CC86D54.CDS.970_CDS or Eggerthella_lenta_CC86D54.CDS.970

16. stearoyl-1-acylglycerol-3-phosphate O-acyltransferase (ACOAAGPAT180), EC 2.3.1.51
   1-octadecanoyl-sn-glycerol 3-phosphate + Stearoyl-CoA (n-C18:0CoA) => Coenzyme A + 1,2-dioctadecanoyl-sn-glycerol 3-phosphate  (cytosol)
   Genes: Eggerthella_lenta_CC86D54.CDS.573 or Eggerthella_lenta_CC86D54.CDS.573_CDS

17. CDP-diacylglycerol synthetase (n-C18:0) (DASYN180), EC 2.7.7.41
   CTP + proton + 1,2-dioctadecanoyl-sn-glycerol 3-phosphate => CDP-1,2-dioctadecanoylglycerol + Diphosphate  (cytosol)
   Genes: Eggerthella_lenta_CC86D54.CDS.2764 or Eggerthella_lenta_CC86D54.CDS.2764_CDS

18. Phosphatidylglycerol synthase (n-C18:0) (PGSA180), EC 2.7.8.5
   CDP-1,2-dioctadecanoylglycerol + Glycerol 3-phosphate => CMP + proton + Phosphatidylglycerophosphate (dioctadecanoyl, n-C18:0)  (cytosol)
   Genes: Eggerthella_lenta_CC86D54.CDS.970 or Eggerthella_lenta_CC86D54.CDS.2411 or Eggerthella_lenta_CC86D54.CDS.970_CDS or Eggerthella_lenta_CC86D54.CDS.2411_CDS

19. phosphatidylglycerol phosphate phosphatase (n-C18:0) (PGPP180), EC 3.1.3.27
   Water + Phosphatidylglycerophosphate (dioctadecanoyl, n-C18:0) => Phosphatidylglycerol (dioctadecanoyl, n-C18:0) + hydrogenphosphate  (cytosol)

20. stearoyl-cardiolipin synthase (CLPNS180), EC 2.7.8.-
   2 Phosphatidylglycerol (dioctadecanoyl, n-C18:0) <=> cardiolipin (tetraoctadecanoyl, n-C18:0) + Glycerol  (cytosol)

21. anteisoheptadecanoyl-cardiolipin synthase (CLPNSAI17), EC 2.7.8.-
   2 Phosphatidylglycerol (14-methyl-hexadecanoyl, anteiso-C17) <=> cardiolipin (14-methyl-hexadecanoyl, anteiso-C17) + Glycerol  (cytosol)

22. isoheptadecanoyl-cardiolipin synthase (CLPNSI17), EC 2.7.8.-
   2 Phosphatidylglycerol (15-methyl-hexadecanoyl, iso-C17) <=> cardiolipin (15-methyl-hexadecanoyl, iso-C17) + Glycerol  (cytosol)

23. Glycerol Kinase (GLYK), EC 2.7.1.30
   ATP + Glycerol => ADP + Glycerol 3-phosphate + proton  (cytosol)
   Genes: Eggerthella_lenta_CC86D54.CDS.413_CDS or Eggerthella_lenta_CC86D54.CDS.413

24. glycerol-3-phosphate acyltransferase (C12:0) (G3PAT120), EC 2.3.1.15
   Dodecanoyl-ACP (n-C12:0ACP) + Glycerol 3-phosphate => 1-acyl-sn-glycerol 3-phosphate(2-) + acyl carrier protein  (cytosol)
   Genes: (Eggerthella_lenta_CC86D54.CDS.543 or Eggerthella_lenta_CC86D54.CDS.543_CDS) and (Eggerthella_lenta_CC86D54.CDS.569 or Eggerthella_lenta_CC86D54.CDS.569_CDS)

25. 1-tetradecanoyl-sn-glycerol 3-phosphate O-acyltransferase (n-C12:0) (AGPAT120), EC 2.3.1.51
   1-acyl-sn-glycerol 3-phosphate(2-) + Dodecanoyl-ACP (n-C12:0ACP) => acyl carrier protein + 1,2-didodecanoyl-sn-glycerol 3-phosphate  (cytosol)
   Genes: Eggerthella_lenta_CC86D54.CDS.573_CDS or Eggerthella_lenta_CC86D54.CDS.573

26. CDP-diacylglycerol synthetase (n-C12:0) (DASYN120), EC 2.7.7.41
   CTP + proton + 1,2-didodecanoyl-sn-glycerol 3-phosphate => CDP-1,2-didodecanoylglycerol + Diphosphate  (cytosol)
   Genes: Eggerthella_lenta_CC86D54.CDS.2764_CDS or Eggerthella_lenta_CC86D54.CDS.2764

27. Phosphatidylglycerol synthase (n-C12:0) (PGSA120), EC 2.7.8.5
   CDP-1,2-didodecanoylglycerol + Glycerol 3-phosphate => CMP + proton + Phosphatidylglycerophosphate (didodecanoyl, n-C12:0)  (cytosol)
   Genes: Eggerthella_lenta_CC86D54.CDS.2411 or Eggerthella_lenta_CC86D54.CDS.970_CDS or Eggerthella_lenta_CC86D54.CDS.2411_CDS or Eggerthella_lenta_CC86D54.CDS.970

28. Lysophospholipase L1 (2-acylglycerophosphotidate, n-C12:0) (LPLIPAL1A120), EC 3.1.1.5
   1-acyl-sn-glycerol 3-phosphate(2-) + Water => laurate + Glycerol 3-phosphate + proton  (cytosol)
   Genes: Eggerthella_lenta_CC86D54.CDS.414 or Eggerthella_lenta_CC86D54.CDS.3097_CDS or Eggerthella_lenta_CC86D54.CDS.414_CDS or Eggerthella_lenta_CC86D54.CDS.3097

29. glycerol-3-phosphate acyltransferase (C14:0) (G3PAT140), EC 2.3.1.15
   Glycerol 3-phosphate + Myristoyl-ACP (n-C14:0ACP) => 1-tetradecanoyl-sn-glycerol 3-phosphate + acyl carrier protein  (cytosol)
   Genes: (Eggerthella_lenta_CC86D54.CDS.543_CDS or Eggerthella_lenta_CC86D54.CDS.543) and (Eggerthella_lenta_CC86D54.CDS.569_CDS or Eggerthella_lenta_CC86D54.CDS.569)

30. 1-tetradecanoyl-sn-glycerol 3-phosphate O-acyltransferase (n-C14:0) (AGPAT140), EC 2.3.1.51
   1-tetradecanoyl-sn-glycerol 3-phosphate + Myristoyl-ACP (n-C14:0ACP) => acyl carrier protein + 1,2-ditetradecanoyl-sn-glycerol 3-phosphate  (cytosol)
   Genes: Eggerthella_lenta_CC86D54.CDS.573_CDS or Eggerthella_lenta_CC86D54.CDS.573

31. Lysophospholipase L1 (2-acylglycerophosphotidate, n-C14:0) (LPLIPAL1A140), EC 3.1.1.5
   1-tetradecanoyl-sn-glycerol 3-phosphate + Water => Glycerol 3-phosphate + proton + tetradecanoate (n-C14:0)  (cytosol)
   Genes: Eggerthella_lenta_CC86D54.CDS.3097 or Eggerthella_lenta_CC86D54.CDS.414_CDS or Eggerthella_lenta_CC86D54.CDS.414 or Eggerthella_lenta_CC86D54.CDS.3097_CDS

32. glycerol-3-phosphate acyltransferase (C14:1) (G3PAT141), EC 2.3.1.15
   Glycerol 3-phosphate + cis-tetradec-7-enoyl-[acyl-carrier protein] (n-C14:1) => 1-tetradec-7-enoyl-sn-glycerol 3-phosphate + acyl carrier protein  (cytosol)
   Genes: (Eggerthella_lenta_CC86D54.CDS.569_CDS or Eggerthella_lenta_CC86D54.CDS.569) and (Eggerthella_lenta_CC86D54.CDS.543 or Eggerthella_lenta_CC86D54.CDS.543_CDS)

33. 1-tetradec-7-enoyl-sn-glycerol 3-phosphate O-acyltransferase (n-C14:1) (AGPAT141), EC 2.3.1.51
   1-tetradec-7-enoyl-sn-glycerol 3-phosphate + cis-tetradec-7-enoyl-[acyl-carrier protein] (n-C14:1) => acyl carrier protein + 1,2-ditetradec-7-enoyl-sn-glycerol 3-phosphate  (cytosol)
   Genes: Eggerthella_lenta_CC86D54.CDS.573 or Eggerthella_lenta_CC86D54.CDS.573_CDS

34. CDP-diacylglycerol synthetase (n-C14:1) (DASYN141), EC 2.7.7.41
   CTP + proton + 1,2-ditetradec-7-enoyl-sn-glycerol 3-phosphate => CDP-1,2-ditetradec-7-enoylglycerol + Diphosphate  (cytosol)
   Genes: Eggerthella_lenta_CC86D54.CDS.2764_CDS or Eggerthella_lenta_CC86D54.CDS.2764

35. Phosphatidylglycerol synthase (n-C14:1) (PGSA141), EC 2.7.8.5
   CDP-1,2-ditetradec-7-enoylglycerol + Glycerol 3-phosphate => CMP + proton + Phosphatidylglycerophosphate (ditetradec-7-enoyl, n-C14:1)  (cytosol)
   Genes: Eggerthella_lenta_CC86D54.CDS.2411 or Eggerthella_lenta_CC86D54.CDS.970_CDS or Eggerthella_lenta_CC86D54.CDS.2411_CDS or Eggerthella_lenta_CC86D54.CDS.970

36. Lysophospholipase L1 (2-acylglycerophosphotidate, n-C14:1) (LPLIPAL1A141), EC 3.1.1.5
   1-tetradec-7-enoyl-sn-glycerol 3-phosphate + Water => Glycerol 3-phosphate + proton + tetradecenoate (n-C14:1)  (cytosol)
   Genes: Eggerthella_lenta_CC86D54.CDS.414_CDS or Eggerthella_lenta_CC86D54.CDS.3097_CDS or Eggerthella_lenta_CC86D54.CDS.414 or Eggerthella_lenta_CC86D54.CDS.3097

37. glycerol-3-phosphate acyltransferase (C16:0) (G3PAT160), EC 2.3.1.15
   Glycerol 3-phosphate + Palmitoyl-ACP (n-C16:0ACP) => 1-hexadecanoyl-sn-glycerol 3-phosphate + acyl carrier protein  (cytosol)
   Genes: (Eggerthella_lenta_CC86D54.CDS.543 or Eggerthella_lenta_CC86D54.CDS.543_CDS) and (Eggerthella_lenta_CC86D54.CDS.569 or Eggerthella_lenta_CC86D54.CDS.569_CDS)

38. palmitoyl-1-acylglycerol-3-phosphate O-acyltransferase (ACOAAGPAT160), EC 2.3.1.51
   1-hexadecanoyl-sn-glycerol 3-phosphate + Palmitoyl-CoA (n-C16:0CoA) => Coenzyme A + 1,2-dihexadecanoyl-sn-glycerol 3-phosphate  (cytosol)
   Genes: Eggerthella_lenta_CC86D54.CDS.573 or Eggerthella_lenta_CC86D54.CDS.573_CDS

39. CDP-diacylglycerol synthetase (n-C16:0) (DASYN160), EC 2.7.7.41
   CTP + proton + 1,2-dihexadecanoyl-sn-glycerol 3-phosphate => CDP-1,2-dihexadecanoylglycerol + Diphosphate  (cytosol)
   Genes: Eggerthella_lenta_CC86D54.CDS.2764 or Eggerthella_lenta_CC86D54.CDS.2764_CDS

40. Phosphatidylglycerol synthase (n-C16:0) (PGSA160), EC 2.7.8.5
   CDP-1,2-dihexadecanoylglycerol + Glycerol 3-phosphate => CMP + proton + Phosphatidylglycerophosphate (dihexadecanoyl, n-C16:0)  (cytosol)
   Genes: Eggerthella_lenta_CC86D54.CDS.970_CDS or Eggerthella_lenta_CC86D54.CDS.2411_CDS or Eggerthella_lenta_CC86D54.CDS.2411 or Eggerthella_lenta_CC86D54.CDS.970

41. 1-hexadecanoyl-sn-glycerol 3-phosphate O-acyltransferase (n-C16:0) (AGPAT160), EC 2.3.1.51
   1-hexadecanoyl-sn-glycerol 3-phosphate + Palmitoyl-ACP (n-C16:0ACP) => acyl carrier protein + 1,2-dihexadecanoyl-sn-glycerol 3-phosphate  (cytosol)
   Genes: Eggerthella_lenta_CC86D54.CDS.573 or Eggerthella_lenta_CC86D54.CDS.573_CDS

42. Lysophospholipase L1 (2-acylglycerophosphotidate, n-C16:0) (LPLIPAL1A160), EC 3.1.1.5
   1-hexadecanoyl-sn-glycerol 3-phosphate + Water => Glycerol 3-phosphate + proton + Hexadecanoate (n-C16:0)  (cytosol)
   Genes: Eggerthella_lenta_CC86D54.CDS.414_CDS or Eggerthella_lenta_CC86D54.CDS.414 or Eggerthella_lenta_CC86D54.CDS.3097_CDS or Eggerthella_lenta_CC86D54.CDS.3097

43. glycerol-3-phosphate acyltransferase (C16:1) (G3PAT161), EC 2.3.1.15
   Glycerol 3-phosphate + cis-hexadec-9-enoyl-[acyl-carrier protein] (n-C16:1) => 1-hexadec-9-enoyl-sn-glycerol 3-phosphate + acyl carrier protein  (cytosol)
   Genes: (Eggerthella_lenta_CC86D54.CDS.569 or Eggerthella_lenta_CC86D54.CDS.569_CDS) and (Eggerthella_lenta_CC86D54.CDS.543_CDS or Eggerthella_lenta_CC86D54.CDS.543)

44. 1-hexadec-7-enoyl-sn-glycerol 3-phosphate O-acyltransferase (n-C16:1) (AGPAT161), EC 2.3.1.51
   1-hexadec-9-enoyl-sn-glycerol 3-phosphate + cis-hexadec-9-enoyl-[acyl-carrier protein] (n-C16:1) => acyl carrier protein + 1,2-dihexadec-9-enoyl-sn-glycerol 3-phosphate  (cytosol)
   Genes: Eggerthella_lenta_CC86D54.CDS.573 or Eggerthella_lenta_CC86D54.CDS.573_CDS

45. CDP-diacylglycerol synthetase (n-C16:1) (DASYN161), EC 2.7.7.41
   CTP + proton + 1,2-dihexadec-9-enoyl-sn-glycerol 3-phosphate => CDP-1,2-dihexadec-9-enoylglycerol + Diphosphate  (cytosol)
   Genes: Eggerthella_lenta_CC86D54.CDS.2764_CDS or Eggerthella_lenta_CC86D54.CDS.2764

46. Phosphatidylglycerol synthase (n-C16:1) (PGSA161), EC 2.7.8.5
   CDP-1,2-dihexadec-9-enoylglycerol + Glycerol 3-phosphate => CMP + proton + Phosphatidylglycerophosphate (dihexadec-9-enoyl, n-C16:1)  (cytosol)
   Genes: Eggerthella_lenta_CC86D54.CDS.970 or Eggerthella_lenta_CC86D54.CDS.2411 or Eggerthella_lenta_CC86D54.CDS.970_CDS or Eggerthella_lenta_CC86D54.CDS.2411_CDS

47. Lysophospholipase L1 (2-acylglycerophosphotidate, n-C16:1) (LPLIPAL1A161), EC 3.1.1.5
   1-hexadec-9-enoyl-sn-glycerol 3-phosphate + Water => Glycerol 3-phosphate + proton + Hexadecenoate (n-C16:1)  (cytosol)
   Genes: Eggerthella_lenta_CC86D54.CDS.3097 or Eggerthella_lenta_CC86D54.CDS.3097_CDS or Eggerthella_lenta_CC86D54.CDS.414 or Eggerthella_lenta_CC86D54.CDS.414_CDS

48. glycerol-3-phosphate acyltransferase (C18:0) (G3PAT180), EC 2.3.1.15
   Glycerol 3-phosphate + Octadecanoyl-ACP (n-C18:0ACP) => 1-octadecanoyl-sn-glycerol 3-phosphate + acyl carrier protein  (cytosol)
   Genes: (Eggerthella_lenta_CC86D54.CDS.569_CDS or Eggerthella_lenta_CC86D54.CDS.569) and (Eggerthella_lenta_CC86D54.CDS.543_CDS or Eggerthella_lenta_CC86D54.CDS.543)

49. 1-octadecanoyl-sn-glycerol 3-phosphate O-acyltransferase (n-C18:0) (AGPAT180), EC 2.3.1.51
   1-octadecanoyl-sn-glycerol 3-phosphate + Octadecanoyl-ACP (n-C18:0ACP) => acyl carrier protein + 1,2-dioctadecanoyl-sn-glycerol 3-phosphate  (cytosol)
   Genes: Eggerthella_lenta_CC86D54.CDS.573_CDS or Eggerthella_lenta_CC86D54.CDS.573

50. Lysophospholipase L1 (2-acylglycerophosphotidate, n-C18:0) (LPLIPAL1A180), EC 3.1.1.5
   1-octadecanoyl-sn-glycerol 3-phosphate + Water => Glycerol 3-phosphate + proton + octadecanoate (n-C18:0)  (cytosol)
   Genes: Eggerthella_lenta_CC86D54.CDS.3097 or Eggerthella_lenta_CC86D54.CDS.414_CDS or Eggerthella_lenta_CC86D54.CDS.414 or Eggerthella_lenta_CC86D54.CDS.3097_CDS

51. glycerol-3-phosphate acyltransferase (C18:1) (G3PAT181), EC 2.3.1.15
   Glycerol 3-phosphate + cis-octadec-11-enoyl-[acyl-carrier protein] (n-C18:1) => 1-octadec-11-enoyl-sn-glycerol 3-phosphate + acyl carrier protein  (cytosol)
   Genes: (Eggerthella_lenta_CC86D54.CDS.543 or Eggerthella_lenta_CC86D54.CDS.543_CDS) and (Eggerthella_lenta_CC86D54.CDS.569_CDS or Eggerthella_lenta_CC86D54.CDS.569)

52. 1-octadec-7-enoyl-sn-glycerol 3-phosphate O-acyltransferase (n-C18:1) (AGPAT181), EC 2.3.1.51
   1-octadec-11-enoyl-sn-glycerol 3-phosphate + cis-octadec-11-enoyl-[acyl-carrier protein] (n-C18:1) => acyl carrier protein + 1,2-dioctadec-11-enoyl-sn-glycerol 3-phosphate  (cytosol)
   Genes: Eggerthella_lenta_CC86D54.CDS.573_CDS or Eggerthella_lenta_CC86D54.CDS.573

53. CDP-diacylglycerol synthetase (n-C18:1) (DASYN181), EC 2.7.7.41
   CTP + proton + 1,2-dioctadec-11-enoyl-sn-glycerol 3-phosphate => CDP-1,2-dioctadec-11-enoylglycerol + Diphosphate  (cytosol)
   Genes: Eggerthella_lenta_CC86D54.CDS.2764_CDS or Eggerthella_lenta_CC86D54.CDS.2764

54. Phosphatidylglycerol synthase (n-C18:1) (PGSA181), EC 2.7.8.5
   CDP-1,2-dioctadec-11-enoylglycerol + Glycerol 3-phosphate => CMP + proton + Phosphatidylglycerophosphate (dioctadec-11-enoyl, n-C18:1)  (cytosol)
   Genes: Eggerthella_lenta_CC86D54.CDS.970 or Eggerthella_lenta_CC86D54.CDS.2411 or Eggerthella_lenta_CC86D54.CDS.2411_CDS or Eggerthella_lenta_CC86D54.CDS.970_CDS

55. Lysophospholipase L1 (2-acylglycerophosphotidate, n-C18:1) (LPLIPAL1A181), EC 3.1.1.5
   1-octadec-11-enoyl-sn-glycerol 3-phosphate + Water => Glycerol 3-phosphate + proton + octadecenoate (n-C18:1)  (cytosol)
   Genes: Eggerthella_lenta_CC86D54.CDS.3097 or Eggerthella_lenta_CC86D54.CDS.414_CDS or Eggerthella_lenta_CC86D54.CDS.414 or Eggerthella_lenta_CC86D54.CDS.3097_CDS

56. anteisopentadecanoyl-glycerol-3-phosphate O-acyltransferase (G3PATAI15), EC 2.3.1.15
   fa4coa,Anteiso-C15:0 CoA Anteisopentadecanoyl-CoA + Glycerol 3-phosphate + proton => 1-anteisopentadecanoyl-sn-glycerol 3-phosphate (12-methyl-tetradecanoyl, anteiso-C15) + Coenzyme A  (cytosol)
   Genes: (Eggerthella_lenta_CC86D54.CDS.569 or Eggerthella_lenta_CC86D54.CDS.569_CDS) and (Eggerthella_lenta_CC86D54.CDS.543 or Eggerthella_lenta_CC86D54.CDS.543_CDS)

57. anteisopentadecanoyl-1-acylglycerol-3-phosphate O-acyltransferase (ACOAAGPATAI15), EC 2.3.1.51
   1-anteisopentadecanoyl-sn-glycerol 3-phosphate (12-methyl-tetradecanoyl, anteiso-C15) + fa4coa,Anteiso-C15:0 CoA Anteisopentadecanoyl-CoA => Coenzyme A + proton + 1,2-dianteisopentadecanoyl-sn-glycerol 3-phosphate (12-methyl-tetradecanoyl, anteiso-C15)  (cytosol)
   Genes: Eggerthella_lenta_CC86D54.CDS.573 or Eggerthella_lenta_CC86D54.CDS.573_CDS

58. anteisopentadecanoyl-phosphatidate cytidylyltransferase (DASYNAI15), EC 2.7.7.41
   CTP + proton + 1,2-dianteisopentadecanoyl-sn-glycerol 3-phosphate (12-methyl-tetradecanoyl, anteiso-C15) => CDP-1,2-dianteisopentadecanoylglycerol (12-methyl-tetradecanoyl, anteiso-C15) + Diphosphate  (cytosol)
   Genes: Eggerthella_lenta_CC86D54.CDS.2764 or Eggerthella_lenta_CC86D54.CDS.2764_CDS

59. anteisopentadecanoyl-CDPdiacylglycerolsn-glycerol-3-phosphate 3-phosphatidyltransferase (PGSAAI15), EC 2.7.8.5
   CDP-1,2-dianteisopentadecanoylglycerol (12-methyl-tetradecanoyl, anteiso-C15) + Glycerol 3-phosphate => CMP + proton + Phosphatidylglycerophosphate (12-methyl-tetradecanoyl, anteiso-C15)  (cytosol)
   Genes: Eggerthella_lenta_CC86D54.CDS.970_CDS or Eggerthella_lenta_CC86D54.CDS.2411_CDS or Eggerthella_lenta_CC86D54.CDS.2411 or Eggerthella_lenta_CC86D54.CDS.970

60. anteisoheptadecanoyl-glycerol-3-phosphate O-acyltransferase (G3PATAI17), EC 2.3.1.15
   fa12coa,Anteiso-C17:0 CoA Anteisoheptadecanoyl-CoA + Glycerol 3-phosphate => 1-anteisoheptadecanoyl-sn-glycerol 3-phosphate (14-methyl-hexadecanoyl, anteiso-C17) + Coenzyme A  (cytosol)
   Genes: (Eggerthella_lenta_CC86D54.CDS.543 or Eggerthella_lenta_CC86D54.CDS.543_CDS) and (Eggerthella_lenta_CC86D54.CDS.569 or Eggerthella_lenta_CC86D54.CDS.569_CDS)

61. anteisoheptadecanoyl-1-acylglycerol-3-phosphate O-acyltransferase (ACOAAGPATAI17), EC 2.3.1.51
   1-anteisoheptadecanoyl-sn-glycerol 3-phosphate (14-methyl-hexadecanoyl, anteiso-C17) + fa12coa,Anteiso-C17:0 CoA Anteisoheptadecanoyl-CoA => Coenzyme A + 1,2-dianteisoheptadecanoyl-sn-glycerol 3-phosphate (14-methyl-hexadecanoyl, anteiso-C17)  (cytosol)
   Genes: Eggerthella_lenta_CC86D54.CDS.573 or Eggerthella_lenta_CC86D54.CDS.573_CDS

62. anteisoheptadecanoyl-phosphatidate cytidylyltransferase (DASYNAI17), EC 2.7.7.41
   CTP + proton + 1,2-dianteisoheptadecanoyl-sn-glycerol 3-phosphate (14-methyl-hexadecanoyl, anteiso-C17) => CDP-1,2-dianteisoheptadecanoylglycerol (14-methyl-hexadecanoyl, anteiso-C17) + Diphosphate  (cytosol)
   Genes: Eggerthella_lenta_CC86D54.CDS.2764_CDS or Eggerthella_lenta_CC86D54.CDS.2764

63. anteisoheptadecanoyl-CDPdiacylglycerolsn-glycerol-3-phosphate 3-phosphatidyltransferase (PGSAAI17), EC 2.7.8.5
   CDP-1,2-dianteisoheptadecanoylglycerol (14-methyl-hexadecanoyl, anteiso-C17) + Glycerol 3-phosphate => CMP + proton + Phosphatidylglycerophosphate (14-methyl-hexadecanoyl, anteiso-C17)  (cytosol)
   Genes: Eggerthella_lenta_CC86D54.CDS.2411 or Eggerthella_lenta_CC86D54.CDS.970_CDS or Eggerthella_lenta_CC86D54.CDS.2411_CDS or Eggerthella_lenta_CC86D54.CDS.970

64. anteisoheptadecanoyl-Phosphatidylglycerophosphate phosphohydrolase (PGPPAI17), EC 3.1.3.27
   Water + Phosphatidylglycerophosphate (14-methyl-hexadecanoyl, anteiso-C17) => Phosphatidylglycerol (14-methyl-hexadecanoyl, anteiso-C17) + hydrogenphosphate  (cytosol)

65. anteisoheptadecanoyl-CDPdiacylglycerol-serine O-phosphatidyltransferase (PSSAAI17), EC 2.7.8.8
   CDP-1,2-dianteisoheptadecanoylglycerol (14-methyl-hexadecanoyl, anteiso-C17) + L-serine => CMP + proton + Phosphatidylserine (14-methyl-hexadecanoyl, anteiso-C17)  (cytosol)

66. anteisoheptadecanoyl-phosphatidylserine decarboxylase (PSDAI17), EC 4.1.1.65
   proton + Phosphatidylserine (14-methyl-hexadecanoyl, anteiso-C17) => Carbon dioxide + Phosphatidylethanolamine (14-methyl-hexadecanoyl, anteiso-C17)  (cytosol)

67. isotetradecanoyl-glycerol-3-phosphate O-acyltransferase (G3PATI14), EC 2.3.1.15
   Glycerol 3-phosphate + proton + fa1coa,Iso-C14:0 CoA Isotetradecanoyl-CoA => 1-isotetradecanoyl-sn-glycerol 3-phosphate (12-methyl-tridecanoyl, iso-C14) + Coenzyme A  (cytosol)
   Genes: (Eggerthella_lenta_CC86D54.CDS.569 or Eggerthella_lenta_CC86D54.CDS.569_CDS) and (Eggerthella_lenta_CC86D54.CDS.543_CDS or Eggerthella_lenta_CC86D54.CDS.543)

68. isotetradecanoyl-1-acylglycerol-3-phosphate O-acyltransferase (ACOAAGPATI14), EC 2.3.1.51
   1-isotetradecanoyl-sn-glycerol 3-phosphate (12-methyl-tridecanoyl, iso-C14) + fa1coa,Iso-C14:0 CoA Isotetradecanoyl-CoA => Coenzyme A + proton + 1,2-diisotetradecanoyl-sn-glycerol 3-phosphate (12-methyl-tridecanoyl, iso-C14)  (cytosol)
   Genes: Eggerthella_lenta_CC86D54.CDS.573 or Eggerthella_lenta_CC86D54.CDS.573_CDS

69. isotetradecanoyl-phosphatidate cytidylyltransferase (DASYNI14), EC 2.7.7.41
   CTP + proton + 1,2-diisotetradecanoyl-sn-glycerol 3-phosphate (12-methyl-tridecanoyl, iso-C14) => CDP-1,2-diisotetradecanoylglycerol (12-methyl-tridecanoyl, iso-C14) + Diphosphate  (cytosol)
   Genes: Eggerthella_lenta_CC86D54.CDS.2764 or Eggerthella_lenta_CC86D54.CDS.2764_CDS

70. isotetradecanoyl-CDPdiacylglycerolsn-glycerol-3-phosphate 3-phosphatidyltransferase (PGSAI14), EC 2.7.8.5
   CDP-1,2-diisotetradecanoylglycerol (12-methyl-tridecanoyl, iso-C14) + Glycerol 3-phosphate => CMP + proton + Phosphatidylglycerophosphate (12-methyltridecanoyl, iso-C14)  (cytosol)
   Genes: Eggerthella_lenta_CC86D54.CDS.970 or Eggerthella_lenta_CC86D54.CDS.2411_CDS or Eggerthella_lenta_CC86D54.CDS.970_CDS or Eggerthella_lenta_CC86D54.CDS.2411

71. isopentadecanoyl-glycerol-3-phosphate O-acyltransferase (G3PATI15), EC 2.3.1.15
   Glycerol 3-phosphate + proton + fa3coa,Iso-C15:0 CoA Isopentadecanoyl-CoA => 1-isopentadecanoyl-sn-glycerol 3-phosphate (13-methyl-tetradecanoyl, iso-C15) + Coenzyme A  (cytosol)
   Genes: (Eggerthella_lenta_CC86D54.CDS.569_CDS or Eggerthella_lenta_CC86D54.CDS.569) and (Eggerthella_lenta_CC86D54.CDS.543 or Eggerthella_lenta_CC86D54.CDS.543_CDS)

72. isopentadecanoyl-1-acylglycerol-3-phosphate O-acyltransferase (ACOAAGPATI15), EC 2.3.1.51
   1-isopentadecanoyl-sn-glycerol 3-phosphate (13-methyl-tetradecanoyl, iso-C15) + fa3coa,Iso-C15:0 CoA Isopentadecanoyl-CoA => Coenzyme A + proton + 1,2-diisopentadecanoyl-sn-glycerol 3-phosphate (13-methyl-tetradecanoyl, iso-C15)  (cytosol)
   Genes: Eggerthella_lenta_CC86D54.CDS.573_CDS or Eggerthella_lenta_CC86D54.CDS.573

73. isopentadecanoyl-phosphatidate cytidylyltransferase (DASYNI15), EC 2.7.7.41
   CTP + proton + 1,2-diisopentadecanoyl-sn-glycerol 3-phosphate (13-methyl-tetradecanoyl, iso-C15) => CDP-1,2-diisopentadecanoylglycerol (13-methyl-tetradecanoyl, iso-C15) + Diphosphate  (cytosol)
   Genes: Eggerthella_lenta_CC86D54.CDS.2764 or Eggerthella_lenta_CC86D54.CDS.2764_CDS

74. isopentadecanoyl-CDPdiacylglycerolsn-glycerol-3-phosphate 3-phosphatidyltransferase (PGSAI15), EC 2.7.8.5
   CDP-1,2-diisopentadecanoylglycerol (13-methyl-tetradecanoyl, iso-C15) + Glycerol 3-phosphate => CMP + proton + Phosphatidylglycerophosphate (13-methyltetradecanoyl, iso-C15)  (cytosol)
   Genes: Eggerthella_lenta_CC86D54.CDS.970 or Eggerthella_lenta_CC86D54.CDS.970_CDS or Eggerthella_lenta_CC86D54.CDS.2411_CDS or Eggerthella_lenta_CC86D54.CDS.2411

75. isohexadecanoyl-glycerol-3-phosphate O-acyltransferase (G3PATI16), EC 2.3.1.15
   Glycerol 3-phosphate + proton + fa6coa,Iso-C16:0 CoA Isohexadecanoyl-CoA => 1-isohexadecanoyl-sn-glycerol 3-phosphate (14-methyl-pentadecanoyl, iso-C16) + Coenzyme A  (cytosol)
   Genes: (Eggerthella_lenta_CC86D54.CDS.543 or Eggerthella_lenta_CC86D54.CDS.543_CDS) and (Eggerthella_lenta_CC86D54.CDS.569_CDS or Eggerthella_lenta_CC86D54.CDS.569)